Clusters of the STRING functional association network
Organism: Strongylocentrotus purpuratus
Each line gives the genes, then the name.

W4XTM1_STRPU, W4Y6I2_STRPU, W4YCM3_STRPU, W4YSB4_STRPU, W4ZBI6_STRPU -> Chloride, and Band 3 cytoplasmic domain
W4XAN7_STRPU, W4XF83_STRPU, W4XGV2_STRPU, W4XJZ0_STRPU, W4XLS7_STRPU, W4XMT0_STRPU, W4XQB1_STRPU, W4XR60_STRPU, W4Y201_STRPU, W4Y750_STRPU, W4Y8H7_STRPU, W4YIW4_STRPU, W4YLE5_STRPU, W4YRT7_STRPU, W4YS11_STRPU, W4YXL2_STRPU, W4YYN7_STRPU, W4Z166_STRPU, W4Z290_STRPU, W4Z291_STRPU, W4Z292_STRPU, W4Z328_STRPU, W4Z786_STRPU, W4ZER0_STRPU, W4ZK21_STRPU -> dGTP binding, and Cell competition in a multicellular organism
W4XAN7_STRPU, W4XGV2_STRPU, W4XJZ0_STRPU, W4XLS7_STRPU, W4XQB1_STRPU, W4XR60_STRPU, W4Y201_STRPU, W4Y750_STRPU, W4Y8H7_STRPU, W4YIW4_STRPU, W4YLE5_STRPU, W4YS11_STRPU, W4YXL2_STRPU, W4YYN7_STRPU, W4Z166_STRPU, W4Z292_STRPU, W4ZER0_STRPU, W4ZK21_STRPU -> dGTP binding, and Cell competition in a multicellular organism
W4XAN7_STRPU, W4XLS7_STRPU, W4XR60_STRPU, W4Y201_STRPU, W4Y750_STRPU, W4Y8H7_STRPU, W4YIW4_STRPU, W4YLE5_STRPU, W4YS11_STRPU, W4YXL2_STRPU, W4YYN7_STRPU, W4Z166_STRPU, W4Z292_STRPU -> dGTP binding, and Cell competition in a multicellular organism
W4XAN7_STRPU, W4XLS7_STRPU, W4XR60_STRPU, W4Y750_STRPU, W4YLE5_STRPU, W4YS11_STRPU, W4YXL2_STRPU, W4Z166_STRPU -> Mixed, incl. Cell competition in a multicellular organism, and Serine incorporator (Serinc)
W4YS92_STRPU, W4Z6J9_STRPU, W4ZE41_STRPU, W4ZHL8_STRPU, W4ZHL9_STRPU -> Mixed, incl. FAM194 protein, and Tetratricopeptide repeat
W4XD16_STRPU, W4XMG1_STRPU, W4Y304_STRPU, W4Y592_STRPU, W4YLK3_STRPU, W4YLM4_STRPU -> Phosphatidylethanolamine binding, and Sodium:solute symporter family
W4XG26_STRPU, W4XGL3_STRPU, W4XHR4_STRPU, W4XIV3_STRPU, W4XNS6_STRPU, W4XPZ8_STRPU, W4XQH3_STRPU, W4XS45_STRPU, W4XTT7_STRPU, W4XYP7_STRPU, W4XZ73_STRPU, W4Y0B0_STRPU, W4Y0K5_STRPU, W4Y2B0_STRPU, W4Y2C5_STRPU, W4Y2N0_STRPU, W4Y371_STRPU, W4Y766_STRPU, W4Y7L9_STRPU, W4Y838_STRPU, W4Y8Z6_STRPU, W4YA94_STRPU, W4YAH6_STRPU, W4YBS1_STRPU, W4YCT5_STRPU, W4YD59_STRPU, W4YD60_STRPU, W4YGH0_STRPU, W4YGN5_STRPU, W4YGZ8_STRPU, W4YGZ9_STRPU, W4YHQ9_STRPU, W4YJI6_STRPU, W4YKP1_STRPU, W4YNN4_STRPU, W4YNU0_STRPU, W4YNU1_STRPU, W4YP20_STRPU, W4YX66_STRPU, W4YYK6_STRPU, W4YZ32_STRPU, VSOP, W4Z1A1_STRPU, W4Z3Y2_STRPU, W4Z793_STRPU, W4Z794_STRPU, W4Z7L0_STRPU, W4ZA23_STRPU, W4ZB79_STRPU, W4ZBZ4_STRPU, W4ZFP4_STRPU, W4ZGQ1_STRPU, W4ZGT4_STRPU, W4ZHV4_STRPU, W4ZK94_STRPU, W4ZL37_STRPU -> Mixed, incl. Endomembrane protein 70, and Protein methylation
W4XGL3_STRPU, W4XHR4_STRPU, W4XIV3_STRPU, W4XNS6_STRPU, W4XPZ8_STRPU, W4XQH3_STRPU, W4XS45_STRPU, W4XTT7_STRPU, W4XYP7_STRPU, W4XZ73_STRPU, W4Y0B0_STRPU, W4Y0K5_STRPU, W4Y2B0_STRPU, W4Y2C5_STRPU, W4Y2N0_STRPU, W4Y371_STRPU, W4Y766_STRPU, W4Y7L9_STRPU, W4Y838_STRPU, W4YA94_STRPU, W4YAH6_STRPU, W4YBS1_STRPU, W4YD59_STRPU, W4YD60_STRPU, W4YGH0_STRPU, W4YGN5_STRPU, W4YGZ8_STRPU, W4YGZ9_STRPU, W4YHQ9_STRPU, W4YJI6_STRPU, W4YKP1_STRPU, W4YNN4_STRPU, W4YP20_STRPU, W4YX66_STRPU, W4YYK6_STRPU, W4YZ32_STRPU, VSOP, W4Z1A1_STRPU, W4Z3Y2_STRPU, W4Z793_STRPU, W4Z794_STRPU, W4Z7L0_STRPU, W4ZA23_STRPU, W4ZB79_STRPU, W4ZBZ4_STRPU, W4ZFP4_STRPU, W4ZGQ1_STRPU, W4ZGT4_STRPU, W4ZHV4_STRPU, W4ZK94_STRPU, W4ZL37_STRPU -> Mixed, incl. Endomembrane protein 70, and Protein methylation
W4XHR4_STRPU, W4XIV3_STRPU, W4XNS6_STRPU, W4XPZ8_STRPU, W4XQH3_STRPU, W4XYP7_STRPU, W4Y0B0_STRPU, W4Y0K5_STRPU, W4Y2B0_STRPU, W4Y2C5_STRPU, W4Y2N0_STRPU, W4Y371_STRPU, W4Y766_STRPU, W4Y7L9_STRPU, W4Y838_STRPU, W4YAH6_STRPU, W4YGH0_STRPU, W4YGN5_STRPU, W4YGZ8_STRPU, W4YGZ9_STRPU, W4YJI6_STRPU, W4YP20_STRPU, W4YX66_STRPU, W4YYK6_STRPU, VSOP, W4Z1A1_STRPU, W4Z3Y2_STRPU, W4Z793_STRPU, W4Z794_STRPU, W4ZB79_STRPU, W4ZBZ4_STRPU, W4ZFP4_STRPU, W4ZGQ1_STRPU, W4ZHV4_STRPU, W4ZK94_STRPU, W4ZL37_STRPU -> Mixed, incl. Endomembrane protein 70, and Protein methylation
W4XIV3_STRPU, W4XNS6_STRPU, W4Y0B0_STRPU, W4Y0K5_STRPU, W4Y2B0_STRPU, W4Y2C5_STRPU, W4Y2N0_STRPU, W4Y838_STRPU, W4YAH6_STRPU, W4YGH0_STRPU, W4YGZ8_STRPU, W4YGZ9_STRPU, W4YJI6_STRPU, W4Z793_STRPU, W4Z794_STRPU, W4ZB79_STRPU, W4ZHV4_STRPU, W4ZL37_STRPU -> Mixed, incl. Protein methylation, and N-terminal peptidyl-proline methylation
W4XNS6_STRPU, W4Y0B0_STRPU, W4Y0K5_STRPU, W4Y2B0_STRPU, W4Y2C5_STRPU, W4Y2N0_STRPU, W4Y838_STRPU, W4YGH0_STRPU, W4YGZ9_STRPU, W4YJI6_STRPU -> Protein methylation, and Peptidyl-histidine methylation
W4XNS6_STRPU, W4Y0B0_STRPU, W4Y0K5_STRPU, W4Y2N0_STRPU, W4Y838_STRPU -> Lysine methyltransferase, and Protein methylation
W4XIV3_STRPU, W4YAH6_STRPU, W4Z794_STRPU, W4ZHV4_STRPU, W4ZL37_STRPU -> Mixed, incl. Methyltransferase domain, and N-terminal peptidyl-proline methylation
W4XHR4_STRPU, W4XQH3_STRPU, W4Y371_STRPU, W4Y766_STRPU, W4YP20_STRPU, W4YYK6_STRPU, VSOP, W4Z1A1_STRPU, W4Z3Y2_STRPU, W4ZBZ4_STRPU, W4ZFP4_STRPU -> Endomembrane protein 70, and Cellular response to zinc ion
W4XHR4_STRPU, W4XQH3_STRPU, W4Y766_STRPU, W4YYK6_STRPU, VSOP, W4Z3Y2_STRPU -> Endomembrane protein 70, and Cellular response to zinc ion
CVp18, W4X9U8_STRPU, W4XAX9_STRPU, W4XC55_STRPU, W4XII9_STRPU, W4XK42_STRPU, W4XM99_STRPU, W4XN88_STRPU, COLP3alpha, W4XQ13_STRPU, W4XQ50_STRPU, W4XRM3_STRPU, W4XT29_STRPU, W4XZZ8_STRPU, W4Y054_STRPU, W4Y7M9_STRPU, W4YAE0_STRPU, W4YC77_STRPU, W4YCS9_STRPU, W4YEX8_STRPU, W4YFT2_STRPU, W4YFT3_STRPU, COLP4alpha, W4YPZ4_STRPU, W4YU33_STRPU, W4Z1X2_STRPU, W4Z431_STRPU, W4Z445_STRPU, W4Z483_STRPU, W4Z579_STRPU, W4ZGE3_STRPU, W4ZK92_STRPU -> Collagen chain trimerization, and Procollagen-lysine 5-dioxygenase activity
W4XGL3_STRPU, W4XS45_STRPU, W4XTT7_STRPU, W4XZ73_STRPU, W4YBS1_STRPU, W4YD59_STRPU, W4YD60_STRPU, W4YHQ9_STRPU, W4YKP1_STRPU, W4YNN4_STRPU, W4YZ32_STRPU, W4Z7L0_STRPU, W4ZA23_STRPU, W4ZGT4_STRPU -> Mixed, incl. UNC-50 family, and Magnesium ion transport
W4XGL3_STRPU, W4XZ73_STRPU, W4YBS1_STRPU, W4YNN4_STRPU, W4Z7L0_STRPU -> Mixed, incl. Maf-like protein, and Sarcoplasm
W4XS45_STRPU, W4YD59_STRPU, W4YD60_STRPU, W4YHQ9_STRPU, W4ZA23_STRPU, W4ZGT4_STRPU -> UNC-50 family, and Magnesium ion transport
W4X9U8_STRPU, W4XC55_STRPU, W4XM99_STRPU, COLP3alpha, W4XQ13_STRPU, W4XRM3_STRPU, W4XT29_STRPU, W4Y7M9_STRPU, W4YAE0_STRPU, W4YC77_STRPU, W4YCS9_STRPU, W4YFT3_STRPU, COLP4alpha, W4YPZ4_STRPU, W4Z1X2_STRPU, W4Z445_STRPU, W4Z483_STRPU, W4Z579_STRPU, W4ZGE3_STRPU -> Collagen triple helix repeat (20 copies)
W4XC55_STRPU, W4XM99_STRPU, W4XQ13_STRPU, W4XRM3_STRPU, W4XT29_STRPU, W4Y7M9_STRPU, W4YAE0_STRPU, W4YC77_STRPU, W4YFT3_STRPU, W4Z445_STRPU, W4Z579_STRPU, W4ZGE3_STRPU -> Collagen triple helix repeat (20 copies)
W4XC41_STRPU, W4XK65_STRPU, W4XKS4_STRPU, W4XMA2_STRPU, W4XNK5_STRPU, W4XPD6_STRPU, W4XQD2_STRPU, W4XQD3_STRPU, W4XRB6_STRPU, W4XSM6_STRPU, W4XTC9_STRPU, W4XU91_STRPU, W4XY00_STRPU, W4XYW9_STRPU, W4XZN8_STRPU, W4Y1G1_STRPU, W4Y1Z4_STRPU, W4Y2J0_STRPU, W4Y4H0_STRPU, W4Y6S3_STRPU, W4YBF8_STRPU, W4YEZ9_STRPU, W4YI23_STRPU, W4YIW6_STRPU, W4YLC0_STRPU, W4YM05_STRPU, W4YQ95_STRPU, W4YQN7_STRPU, W4YUB9_STRPU, W4YUE4_STRPU, W4YWA2_STRPU, W4Z249_STRPU, W4ZAV1_STRPU, W4ZAV8_STRPU, W4ZG13_STRPU, W4ZHS6_STRPU, W4ZJU2_STRPU, W4ZKK5_STRPU -> Mixed, incl. N-terminal protein amino acid acetylation, and Receptor antagonist activity
W4XC41_STRPU, W4XK65_STRPU, W4XMA2_STRPU, W4XPD6_STRPU, W4XRB6_STRPU, W4XSM6_STRPU, W4XY00_STRPU, W4XZN8_STRPU, W4Y1G1_STRPU, W4Y1Z4_STRPU, W4Y2J0_STRPU, W4Y4H0_STRPU, W4YBF8_STRPU, W4YI23_STRPU, W4YIW6_STRPU, W4YM05_STRPU, W4YQN7_STRPU, W4YUB9_STRPU, W4YUE4_STRPU, W4ZHS6_STRPU, W4ZJU2_STRPU, W4ZKK5_STRPU -> Mixed, incl. Receptor antagonist activity, and Macoilin family
W4XC41_STRPU, W4XK65_STRPU, W4XRB6_STRPU, W4XZN8_STRPU, W4Y1G1_STRPU, W4Y1Z4_STRPU, W4Y2J0_STRPU, W4Y4H0_STRPU, W4YBF8_STRPU, W4YI23_STRPU, W4YQN7_STRPU, W4YUB9_STRPU, W4YUE4_STRPU, W4ZHS6_STRPU, W4ZJU2_STRPU, W4ZKK5_STRPU -> Mixed, incl. Receptor antagonist activity, and Macoilin family
W4XK65_STRPU, W4XRB6_STRPU, W4XZN8_STRPU, W4Y1Z4_STRPU, W4YBF8_STRPU, W4YQN7_STRPU, W4YUB9_STRPU, W4YUE4_STRPU, W4ZHS6_STRPU, W4ZJU2_STRPU, W4ZKK5_STRPU -> Mixed, incl. Macoilin family, and BolA-like protein
W4XK65_STRPU, W4XRB6_STRPU, W4XZN8_STRPU, W4ZHS6_STRPU, W4ZJU2_STRPU, W4ZKK5_STRPU -> Mixed, incl. Macoilin family, and BolA-like protein
W4XM99_STRPU, W4XQ13_STRPU, W4XRM3_STRPU, W4YAE0_STRPU, W4YC77_STRPU, W4YFT3_STRPU, W4Z445_STRPU -> Collagen triple helix repeat (20 copies)
W4XC41_STRPU, W4Y1G1_STRPU, W4Y2J0_STRPU, W4Y4H0_STRPU, W4YI23_STRPU -> Receptor antagonist activity, and Embryonic hemopoiesis
W4XMA2_STRPU, W4XPD6_STRPU, W4XSM6_STRPU, W4XY00_STRPU, W4YIW6_STRPU, W4YM05_STRPU -> Mixed, incl. Domain of unknown function (DUF4460), and Protein of unknown function (DUF1115)
W4XKS4_STRPU, W4XNK5_STRPU, W4XQD2_STRPU, W4XQD3_STRPU, W4XTC9_STRPU, W4XU91_STRPU, W4XYW9_STRPU, W4Y6S3_STRPU, W4YEZ9_STRPU, W4YLC0_STRPU, W4YQ95_STRPU, W4YWA2_STRPU, W4Z249_STRPU, W4ZAV1_STRPU, W4ZAV8_STRPU, W4ZG13_STRPU -> N-terminal protein amino acid acetylation, and Acetyltransferase (GNAT) domain
W4XKS4_STRPU, W4XQD3_STRPU, W4XU91_STRPU, W4XYW9_STRPU, W4Y6S3_STRPU, W4YLC0_STRPU, W4YQ95_STRPU, W4YWA2_STRPU, W4Z249_STRPU, W4ZAV1_STRPU, W4ZG13_STRPU -> N-terminal protein acetyltransferase complex, and Acetyltransferase (GNAT) domain
W4XYW9_STRPU, W4Y6S3_STRPU, W4YQ95_STRPU, W4YWA2_STRPU, W4Z249_STRPU -> NatA complex, and Acetyltransferase (GNAT) domain
W4X9N6_STRPU, W4XMK7_STRPU, W4XNW9_STRPU, W4XVR5_STRPU, W4Y0Q4_STRPU, W4Y3L4_STRPU, W4Y3R2_STRPU, W4Y6J0_STRPU, W4Y9N6_STRPU, W4YF57_STRPU, W4YF72_STRPU, W4YVP9_STRPU, W4YVQ0_STRPU, W4YWV7_STRPU, W4Z0Y3_STRPU, W4Z4Y3_STRPU, W4Z6Z8_STRPU, W4Z947_STRPU, W4ZBE9_STRPU -> Mixed, incl. Heme biosynthesis, and Uncharacterised protein family (UPF0193)
W4X9N6_STRPU, W4XNW9_STRPU, W4XVR5_STRPU, W4Y0Q4_STRPU, W4Y3L4_STRPU, W4YF57_STRPU, W4YWV7_STRPU, W4Z4Y3_STRPU, W4Z6Z8_STRPU, W4Z947_STRPU, W4ZBE9_STRPU -> Heme biosynthesis, and The RING-variant domain is a C4HC3 zinc-finger like motif found in a number of cellular and viral proteins. Some of these proteins have been shown both in vivo and in vitro to have ubiquitin E3 ligase activity.
W4X9N6_STRPU, W4XVR5_STRPU, W4Y0Q4_STRPU, W4YF57_STRPU, W4Z4Y3_STRPU, W4ZBE9_STRPU -> Mixed, incl. Heme export, and Alpha/beta hydrolase family
W4XMK7_STRPU, W4Y3R2_STRPU, W4Y6J0_STRPU, W4Y9N6_STRPU, W4YF72_STRPU -> Uncharacterised protein family (UPF0193), and Axonemal dynein complex assembly
W4XH70_STRPU, W4XHS5_STRPU, W4XJV2_STRPU, W4XN10_STRPU, W4XNE9_STRPU, W4XPD0_STRPU, W4XUC2_STRPU, W4XV64_STRPU, W4XX83_STRPU, W4XYV2_STRPU, W4Y2P5_STRPU, W4Y5X8_STRPU, W4YA41_STRPU, W4YAY0_STRPU, W4YBS9_STRPU, W4YC20_STRPU, W4YD72_STRPU, W4YET7_STRPU, W4YEX4_STRPU, W4YFK0_STRPU, W4YHZ5_STRPU, W4YKB1_STRPU, W4YND6_STRPU, W4YR00_STRPU, W4YR98_STRPU, W4YWQ2_STRPU, W4Z0V0_STRPU, W4Z1Q3_STRPU, W4Z2G1_STRPU, W4Z9N7_STRPU, W4ZAS0_STRPU, W4ZAU8_STRPU, W4ZB50_STRPU, W4ZCB3_STRPU, W4ZD61_STRPU, W4ZGU3_STRPU, W4ZIY3_STRPU -> Mixed, incl. Thioredoxin-disulfide reductase activity, and Proton-coupled neutral amino acid transporters
W4XH70_STRPU, W4XN10_STRPU, W4XNE9_STRPU, W4XPD0_STRPU, W4XX83_STRPU, W4Y5X8_STRPU, W4YA41_STRPU, W4YBS9_STRPU, W4YET7_STRPU, W4YEX4_STRPU, W4YWQ2_STRPU, W4Z0V0_STRPU, W4Z2G1_STRPU, W4ZAS0_STRPU, W4ZCB3_STRPU, W4ZGU3_STRPU -> Mixed, incl. Thioredoxin-disulfide reductase activity, and Cap mRNA methylation
W4Y5X8_STRPU, W4YEX4_STRPU, W4YWQ2_STRPU, W4ZCB3_STRPU, W4ZGU3_STRPU -> Cap mRNA methylation, and Negative regulation of lipid storage
